Organism: Bordetella genomosp. 2. Proteins placed by automatic annotation (unreviewed entries).

Member: dTDP-4-dehydrorhamnose 3,5-epimerase (EC 5.1.3.13). Genes: CAL24_22810 (A0A261V696)
  dTDP-4-dehydro-6-deoxy-alpha-D-glucose = dTDP-4-dehydro-beta-L-rhamnose [RHEA:16969]
Member: dTDP-4-dehydrorhamnose reductase (EC 1.1.1.133). Genes: CAL24_22805 (A0A261V674)
  dTDP-beta-L-rhamnose + NADP(+) = dTDP-4-dehydro-beta-L-rhamnose + NADPH + H(+) [RHEA:21796]

Pathway: dTDP-L-rhamnose biosynthesis (carbohydrate biosynthesis) in Bordetella genomosp. 2.
